FAD biosynthesis in Devosia limi DSM 17137

Class: Cofactor biosynthesis. Proteins placed by automatic annotation (unreviewed entries).

Sub-pathway: FAD from FMN
Step 1 of 1: FAD synthase (EC 2.7.7.2); riboflavin kinase (EC 2.7.1.26). Genes: VW29_04715 (A0A0F5LWM7)
  FMN + ATP + H(+) = FAD + diphosphate [RHEA:17237]
  riboflavin + ATP = FMN + ADP + H(+) [RHEA:14357]
